# Protein modification > lipidation > Cys-linked prenylation > type-I protein prenyltransferase heterodimer

Organism: Populus trichocarpa
Source: MapMan bin assignment (PLAZA 5.0)

Protein modification > lipidation > Cys-linked prenylation > type-I protein prenyltransferase heterodimer > subunit alpha (1):
LOC7491765

Protein modification > lipidation > Cys-linked prenylation > type-I protein prenyltransferase heterodimer > subunit beta (3):
- LOC18102725 (geranylgeranyl transferase type-1 subunit beta)
- LOC7457937 (geranylgeranyl transferase type-1 subunit beta)
- LOC18107281 (protein farnesyltransferase subunit beta)

Identifier: 18.3.2.1
Parent bin: Protein modification > lipidation > Cys-linked prenylation
Child terms with annotated genes: Protein modification > lipidation > Cys-linked prenylation > type-I protein prenyltransferase heterodimer > subunit alpha (1); Protein modification > lipidation > Cys-linked prenylation > type-I protein prenyltransferase heterodimer > subunit beta (3)
